Organism: Sphingobacterium allocomposti. Proteins placed by automatic annotation (unreviewed entries).

Sub-pathway: L-leucine from 3-methyl-2-oxobutanoate
Step 2 of 4: 3-isopropylmalate dehydratase (EC 4.2.1.33). Genes: leuD (BC792_10991, A0A5S5DJN6), leuC (BC792_10990, A0A5S5DJV3)
  (2R,3S)-3-isopropylmalate = (2S)-2-isopropylmalate [RHEA:32287]
Step 3 of 4: 3-isopropylmalate dehydrogenase (EC 1.1.1.85). Genes: leuB (BC792_10993, A0A5S5DIZ6)
  (2R,3S)-3-isopropylmalate + NAD(+) = 4-methyl-2-oxopentanoate + CO2 + NADH [RHEA:32271]
Step 4 of 4: branched-chain-amino-acid transaminase (EC 2.6.1.42). Genes: BC792_11557 (A0A5S5DB90)
  L-leucine + 2-oxoglutarate = 4-methyl-2-oxopentanoate + L-glutamate [RHEA:18321]
  L-valine + 2-oxoglutarate = 3-methyl-2-oxobutanoate + L-glutamate [RHEA:24813]
  L-isoleucine + 2-oxoglutarate = (S)-3-methyl-2-oxopentanoate + L-glutamate [RHEA:24801]
Step 4 of 4: branched-chain-amino-acid transaminase (EC 2.6.1.42). Genes: ilvE (BC792_10983, A0A5S5DIY5)
  L-isoleucine + 2-oxoglutarate = (S)-3-methyl-2-oxopentanoate + L-glutamate [RHEA:24801]
  L-valine + 2-oxoglutarate = 3-methyl-2-oxobutanoate + L-glutamate [RHEA:24813]
  L-leucine + 2-oxoglutarate = 4-methyl-2-oxopentanoate + L-glutamate [RHEA:18321]

Pathway: L-leucine biosynthesis (amino-acid biosynthesis) in Sphingobacterium allocomposti.
